Pathway: Protein export - Candidatus Borrelia rubricentralis P9F1
KEGG pathway brur03060
Organism: Candidatus Borrelia rubricentralis P9F1 (Prokaryotes > Bacteria > Spirochaetota > Spirochaetales)
The steps and any description are KEGG's general ones. This genome's genes are matched to them by orthology.
Only part of this genome's gene assignments is listed here.
Class: Genetic Information Processing > Folding, sorting and degradation

[Genes]
* ffs (QYZ68_02365): signal recognition particle 4.5S RNA [K01983]
* secG (QYZ68_00275): preprotein translocase subunit SecG [K03075]
